A KEGG organism pathway
Organism: Apodemus sylvaticus (European woodmouse) (Eukaryotes > Animals > Mammals > Rodents)
Projected from a reference pathway through KEGG orthologs, so not all of it need apply to this organism.

## Interactions and regulation (reference wiring, genes placed by orthology)
- The complex of Eea1 + Rab5a/Rab5b/Rab5c binds Pik3c3.
- The complex of Dync1h1 group (Dync1h1, Dync2h1, Dync1i1, Dync1i2, Dync1li2, Dync1li1) + Rab7a/Rab7b + Rilp binds the complex of Tubal3 group (Tubal3, Tuba1c, Tuba8, Tuba4a, 127668227 [TUBA], 127668229 [TUBA], 127679220 [TUBA], 127679403 [TUBA]) + Tubb2b group (Tubb2b, Tubb, Tubb3, Tubb4b, Tubb1, Tubb4a, Tubb6, 127664412 [TUBB]).
- Tubal3 group binds Tubb2b group.

## Genes
- Pik3c3 (127663573): phosphatidylinositol 3-kinase [K00914; EC 2.7.1.137]
- Pikfyve (127692030): 1-phosphatidylinositol-3-phosphate 5-kinase [K00921; EC 2.7.1.150]
- Pik3cd (127681686): phosphatidylinositol-4,5-bisphosphate 3-kinase catalytic subunit alpha/beta/delta [K00922; EC 2.7.1.153]
- Pik3ca (127683433): phosphatidylinositol-4,5-bisphosphate 3-kinase catalytic subunit alpha/beta/delta [K00922; EC 2.7.1.153]
- Pik3cb (127689538): phosphatidylinositol-4,5-bisphosphate 3-kinase catalytic subunit alpha/beta/delta [K00922; EC 2.7.1.153]
- Alpl (127681507): (RefSeq) alkaline phosphatase, tissue-nonspecific isozyme [K01077; EC 3.1.3.1]
- 127692356: alkaline phosphatase, germ cell type-like [K01077; EC 3.1.3.1]
- 127692463: intestinal-type alkaline phosphatase 1 [K01077; EC 3.1.3.1]
- 127692819: alkaline phosphatase, germ cell type [K01077; EC 3.1.3.1]
- Alpi (127692914): (RefSeq) intestinal-type alkaline phosphatase [K01077; EC 3.1.3.1]
- 127671163: neutrophil elastase [K01327; EC 3.4.21.37]
- Ctsb (127691424): (RefSeq) cathepsin B isoform X1 [K01363; EC 3.4.22.1]
- 127664876: procathepsin L [K01365; EC 3.4.22.15]
- Ctss (127682985): cathepsin S [K01368; EC 3.4.22.27]
- Ctsk (127682987): cathepsin K [K01371; EC 3.4.22.38]
- Ctsd (127693832): (RefSeq) cathepsin D [K01379; EC 3.4.23.5]
- Mmp8 (127689451): matrix metalloproteinase-8 (neutrophil collagenase) [K01402; EC 3.4.24.34]
- Dnm1 (127685228): (RefSeq) dynamin-1 isoform X1 [K01528; EC 3.6.5.5]
- Dnm3 (127697462): (RefSeq) dynamin-3 isoform X1 [K01528; EC 3.6.5.5]
- Atp6v1h (127680505): V-type H+-transporting ATPase subunit H [K02144]
- Atp6v1a (127666342): V-type H+-transporting ATPase subunit A [K02145; EC 7.1.2.2]
- Atp6v0d1 (127671528): V-type H+-transporting ATPase subunit d [K02146]
- Atp6v0d2 (127679836): V-type H+-transporting ATPase subunit d [K02146]
- Atp6v1b2 (127668932): (RefSeq) V-type proton ATPase subunit B, brain isoform [K02147]
- Atp6v1b1 (127678846): (RefSeq) V-type proton ATPase subunit B, kidney isoform [K02147]
- Atp6v1c1 (127667513): V-type H+-transporting ATPase subunit C [K02148]
- Atp6v1c2 (127687449): V-type H+-transporting ATPase subunit C [K02148]
- Atp6v1d (127687203): V-type H+-transporting ATPase subunit D [K02149]
- Atp6v1e1 (127679135): V-type H+-transporting ATPase subunit E [K02150]
- Atp6v1e2 (127686767): V-type H+-transporting ATPase subunit E [K02150]
- Atp6v1f (127678417): V-type H+-transporting ATPase subunit F [K02151]
- Atp6v1g2 (127669927): V-type H+-transporting ATPase subunit G [K02152]
- Atp6v1g1 (127680869): V-type H+-transporting ATPase subunit G [K02152]
- Atp6v1g3 (127697509): V-type H+-transporting ATPase subunit G [K02152]
- Atp6v0e2 (127677433): V-type H+-transporting ATPase subunit e [K02153]
- Atp6v0e1 (127694152): V-type H+-transporting ATPase subunit e [K02153]
- Atp6v0a2 (127672415): (RefSeq) V-type proton ATPase 116 kDa subunit a 2 [K02154]
- Atp6v0a4 (127677387): (RefSeq) V-type proton ATPase 116 kDa subunit a 4 isoform X1 [K02154]
- Tcirg1 (127693261): (RefSeq) V-type proton ATPase 116 kDa subunit a 3 [K02154]
- Atp6v0a1 (127695497): (RefSeq) V-type proton ATPase 116 kDa subunit a 1 isoform X1 [K02154]
- 127675296: V-type H+-transporting ATPase 16kDa proteolipid subunit [K02155]
- Atp6v0c (127694679): V-type H+-transporting ATPase 16kDa proteolipid subunit [K02155]
- Pik3r1 (127667050): phosphoinositide-3-kinase regulatory subunit alpha/beta/delta [K02649]
- Pik3r2 (127668454): phosphoinositide-3-kinase regulatory subunit alpha/beta/delta [K02649]
- Pik3r3 (127681120): phosphoinositide-3-kinase regulatory subunit alpha/beta/delta [K02649]
- Atp6v0b (127681159): V-type H+-transporting ATPase 21kDa proteolipid subunit [K03661]
- Atp6ap1 (127674319): V-type H+-transporting ATPase S1 subunit [K03662]
- C3 (127693065): (RefSeq) complement C3 [K03990]
- Mbl2 (127677545): mannose-binding lectin [K03991]
- 127691174: mannose-binding lectin [K03991]
- Cr1l (127697123): complement component (3b/4b) receptor 1 [K04011]
- Cd14 (127664229): (RefSeq) monocyte differentiation antigen CD14 [K04391]
- Rac1 (127673107): (RefSeq) ras-related C3 botulinum toxin substrate 1 [K04392]
- Dctn1 (127678833): (RefSeq) dynactin subunit 1 [K04648]
- Thbs4 (127666888): (RefSeq) thrombospondin-4 [K04659]
- Comp (127668793): (RefSeq) cartilage oligomeric matrix protein [K04659]
- Thbs2 (127673884): (RefSeq) thrombospondin-2 [K04659]
- Thbs3 (127683113): (RefSeq) thrombospondin-3 [K04659]
- Cftr (127678380): cystic fibrosis transmembrane conductance regulator [K05031; EC 5.6.1.6]
- 127668792: neutrophil antibiotic peptide NP-2-like isoform X1 [K05230]
- Tlr1 (127695952): toll-like receptor 1 [K05398]
- Tap1 (127669404): ATP-binding cassette, subfamily B (MDR/TAP), member 2 [K05653; EC 7.4.2.14]
- Tap2 (127669405): ATP-binding cassette, subfamily B (MDR/TAP), member 3 [K05654; EC 7.4.2.14]
- Actb (127672380): (RefSeq) actin, cytoplasmic 1 [K05692]
- Actg1 (127693448): (RefSeq) actin, cytoplasmic 2 [K05692]
- Itgb1 (127672031): (RefSeq) integrin beta-1 [K05719]
- Syk (127664684): spleen tyrosine kinase [K05855; EC 2.7.10.2]
- Cd36 (127678284): (RefSeq) platelet glycoprotein 4 [K06259]
- Itgam (127695498): (RefSeq) integrin alpha-M [K06461]
- Fcgr3a (127697827): (RefSeq) low affinity immunoglobulin gamma Fc region receptor III-A isoform X1 [K06463]
- Itgb2 (127670200): (RefSeq) integrin beta-2 isoform X1 [K06464]
- Itga2 (127666819): (RefSeq) integrin alpha-2 [K06481]
- Itga5 (127667695): (RefSeq) integrin alpha-5 [K06484]
- Itgav (127685526): (RefSeq) integrin alpha-V isoform X1 [K06487]
- Itgb3 (127695333): (RefSeq) integrin beta-3 [K06493]
- Cd63 (127671230): (RefSeq) CD63 antigen [K06497]
- Fcgr1a (127682943): high affinity immunoglobulin gamma Fc receptor I [K06498]
- Lamp1 (127668417): (RefSeq) lysosome-associated membrane glycoprotein 1 isoform X1 [K06528]
- Lamp2 (127674756): (RefSeq) lysosome-associated membrane glycoprotein 2 isoform X1 [K06528]
- Msr1 (127668440): macrophage scavenger receptor 1 [K06558]
- Mrc1 (127664724): mannose receptor, C type [K06560]
- Pla2r1 (127685395): mannose receptor, C type [K06560]
- Mrc2 (127694124): mannose receptor, C type [K06560]
- 127672447: CD209 antigen-like protein E [K06563]
- 127673095: CD209 antigen-like protein C [K06563]
- Itgb5 (127665616): integrin beta 5 [K06588]
- 127669409: H-2 class I histocompatibility antigen, L-D alpha chain-like isoform X1 [K06751]
- 127669410: H-2 class I histocompatibility antigen, Q10 alpha chain-like isoform X1 [K06751]
- 127669414: H-2 class I histocompatibility antigen, L-D alpha chain-like isoform X1 [K06751]
- 127669430: H-2 class I histocompatibility antigen, L-D alpha chain-like [K06751]
- 127669431: H-2 class I histocompatibility antigen, L-D alpha chain-like [K06751]
- 127669432: H-2 class I histocompatibility antigen, D-K alpha chain-like [K06751]
- 127669619: H-2 class I histocompatibility antigen, Q10 alpha chain-like isoform X1 [K06751]
- 127669623: RT1 class I histocompatibility antigen, AA alpha chain-like isoform X1 [K06751]
- 127669625: LOW QUALITY PROTEIN: H-2 class I histocompatibility antigen, Q10 alpha chain-like [K06751]
- 127669754: H-2 class I histocompatibility antigen, Q8 alpha chain-like [K06751]
- 127669755: H-2 class I histocompatibility antigen, Q8 alpha chain-like [K06751]
- 127669757: class I histocompatibility antigen, Non-RT1.A alpha-1 chain-like isoform X1 [K06751]
- 127669759: H-2 class I histocompatibility antigen, D-B alpha chain-like isoform X1 [K06751]
- 127669762: LOW QUALITY PROTEIN: H-2 class I histocompatibility antigen, Q10 alpha chain-like [K06751]
- 127669763: class I histocompatibility antigen, Non-RT1.A alpha-1 chain-like [K06751]
- 127669764: saoe class I histocompatibility antigen, A alpha chain-like [K06751]
- 127669766: class I histocompatibility antigen, Gogo-A*0501 alpha chain-like [K06751]
- 127669769: HLA class I histocompatibility antigen, A alpha chain-like [K06751]
- 127669770: class I histocompatibility antigen, Gogo-A*0101 alpha chain-like [K06751]
- 127669782: class I histocompatibility antigen, Gogo-A*0501 alpha chain-like isoform X1 [K06751]
- 127669794: H-2 class I histocompatibility antigen, D-B alpha chain-like [K06751]
- 127670098: popy Class I histocompatibility antigen, A-1 alpha chain-like [K06751]
- 127670100: LOW QUALITY PROTEIN: H-2 class I histocompatibility antigen, Q10 alpha chain-like [K06751]
- 127669415: HLA class II histocompatibility antigen, DO beta chain isoform X1 [K06752]
- 127669417: H-2 class II histocompatibility antigen, A-D beta chain-like [K06752]
- 127669418: H-2 class II histocompatibility antigen, I-E beta chain [K06752]
- 127669419: H-2 class II histocompatibility antigen, A-K alpha chain [K06752]
- 127669420: H-2 class II histocompatibility antigen, E-U alpha chain [K06752]
- 127669421: H-2 class II histocompatibility antigen, I-E beta chain-like [K06752]
- Tubal3 (127665021): (RefSeq) tubulin alpha chain-like 3 [K07374]
- Tuba1c (127667632): (RefSeq) tubulin alpha-1C chain [K07374]
- 127668227: tubulin alpha-1B chain isoform X1 [K07374]
- 127668229: tubulin alpha-1A chain [K07374]
- Tuba8 (127679142): (RefSeq) tubulin alpha-8 chain [K07374]
- 127679220: tubulin alpha-3 chain isoform X1 [K07374]
- 127679403: tubulin alpha-3 chain [K07374]
- Tuba4a (127692221): (RefSeq) tubulin alpha-4A chain [K07374]
- 127664412: tubulin beta-2A chain isoform X1 [K07375]
- Tubb2b (127664832): (RefSeq) tubulin beta-2B chain [K07375]
- Tubb (127669141): (RefSeq) tubulin beta chain [K07375]
- Tubb3 (127671963): (RefSeq) tubulin beta-3 chain isoform X1 [K07375]
- Tubb4b (127685045): (RefSeq) tubulin beta-4B chain [K07375]
- Tubb1 (127686345): (RefSeq) tubulin beta-1 chain [K07375]
- Tubb4a (127692064): (RefSeq) tubulin beta-4A chain [K07375]
- Tubb6 (127698084): (RefSeq) tubulin beta-6 chain [K07375]
- Rac2 (127667509): (RefSeq) ras-related C3 botulinum toxin substrate 2 [K07860]
- Rab27a (127688821): (RefSeq) ras-related protein Rab-27A [K07885]
- Rab27b (127664078): (RefSeq) ras-related protein Rab-27B isoform X1 [K07886]
- Rab5a (127692129): (RefSeq) ras-related protein Rab-5A [K07887]
- Rab5b (127670696): (RefSeq) ras-related protein Rab-5B [K07888]
- Rab5c (127694216): (RefSeq) ras-related protein Rab-5C [K07889]
- Rab7a (127678916): (RefSeq) ras-related protein Rab-7a [K07897; EC 3.6.5.2]
- Rab7b (127697135): (RefSeq) ras-related protein Rab-7b isoform X1 [K07898]
- 127671487: cytochrome b-245, alpha polypeptide [K08009]
- Ncf2 (127697577): neutrophil cytosolic factor 2 [K08010]
- Ncf1 (127673077): neutrophil cytosolic factor 1 [K08011]
- Ncf4 (127667750): neutrophil cytosolic factor 4 [K08012]
- Canx (127694761): calnexin [K08054]
- Calr (127672164): calreticulin [K08057]
- 127681078: calreticulin [K08057]
- Pik3r4 (127688618): phosphoinositide-3-kinase, regulatory subunit 4 [K08333; EC 2.7.11.1]
- Becn1 (127695545): beclin [K08334]
- Atg12 (127663565): ubiquitin-like protein ATG12 [K08336]
- Atg7 (127679061): ubiquitin-like modifier-activating enzyme ATG7 [K08337]
- Atg5 (127669738): autophagy-related protein 5 [K08339]
- Gabarapl2 (127671737): GABA(A) receptor-associated protein [K08341]
- 127671808: GABA(A) receptor-associated protein [K08341]
- Gabarapl1 (127679291): GABA(A) receptor-associated protein [K08341]
- 127689487: GABA(A) receptor-associated protein [K08341]
- Gabarap (127695417): GABA(A) receptor-associated protein [K08341]
- Atg4a (127675681): cysteine protease ATG4 [K08342; EC 3.4.22.-]
- Atg4c (127680978): cysteine protease ATG4 [K08342; EC 3.4.22.-]
- Atg4d (127689348): cysteine protease ATG4 [K08342; EC 3.4.22.-]
- Atg4b (127692277): cysteine protease ATG4 [K08342; EC 3.4.22.-]
- Atg3 (127666072): ubiquitin-like-conjugating enzyme ATG3 [K08343]
- Stx7 (127673599): (RefSeq) syntaxin-7 [K08488]
- Stx18 (127695905): syntaxin 18 [K08492]
- Snap23 (127685786): (RefSeq) synaptosomal-associated protein 23 [K08508]
- Vamp7 (127675179): (RefSeq) vesicle-associated membrane protein 7 isoform X1 [K08515]
- 127696517: uncharacterized protein LOC127696517 [K08515]
- Sec22b (127682915): vesicle transport protein SEC22 [K08517]
- Olr1 (127679290): oxidised low-density lipoprotein receptor 1 [K08763]
- Sec61b (127680785): protein transport protein SEC61 subunit beta [K09481]
- 127691081: pulmonary surfactant-associated protein A [K10067]
- Sftpd (127691245): pulmonary surfactant-associated protein D [K10068]
- Clec7a (127679289): C-type lectin domain family 7 member A [K10074]
- M6pr (127679151): (RefSeq) cation-dependent mannose-6-phosphate receptor [K10089]
- Tlr2 (127683219): (RefSeq) toll-like receptor 2 [K10159]
- Tlr4 (127680878): toll-like receptor 4 [K10160]
- Tlr6 (127696351): toll-like receptor 6 [K10169]
- Dync1h1 (127686939): (RefSeq) cytoplasmic dynein 1 heavy chain 1 [K10413]
- Dync2h1 (127689459): (RefSeq) cytoplasmic dynein 2 heavy chain 1 [K10414]
- Dync1i1 (127678345): (RefSeq) cytoplasmic dynein 1 intermediate chain 1 isoform X1 [K10415]
- Dync1i2 (127685449): (RefSeq) cytoplasmic dynein 1 intermediate chain 2 isoform X1 [K10415]
- Dync1li2 (127671556): (RefSeq) cytoplasmic dynein 1 light intermediate chain 2 isoform X1 [K10416]
- Dync1li1 (127688438): (RefSeq) cytoplasmic dynein 1 light intermediate chain 1 [K10416]
- Dync2li1 (127687669): (RefSeq) cytoplasmic dynein 2 light intermediate chain 1 [K10417]
- 127666779: dynein light chain LC8-type [K10418]
- Dynll1 (127673052): dynein light chain LC8-type [K10418]
- Dynll2 (127694782): dynein light chain LC8-type [K10418]
- Dynlrb2 (127671825): dynein light chain roadblock-type [K10419]
- 127679853: dynein light chain roadblock-type [K10419]
- Dynlrb1 (127686121): dynein light chain roadblock-type [K10419]
- Dynlt1 (127673987): dynein light chain Tctex-type 1/3 [K10420]
- Dynlt3 (127675214): dynein light chain Tctex-type 1/3 [K10420]
- Dctn2 (127670884): (RefSeq) dynactin subunit 2 [K10424]
- Dctn3 (127680678): (RefSeq) dynactin subunit 3 [K10425]
- Dctn4 (127663959): (RefSeq) dynactin subunit 4 [K10426]
- Dctn5 (127697015): (RefSeq) dynactin subunit 5 [K10427]
- Dctn6 (127668676): (RefSeq) dynactin subunit 6 isoform X1 [K10428]
- Map1lc3b (127671812): microtubule-associated protein 1 light chain [K10435]
- Map1lc3a (127686124): microtubule-associated protein 1 light chain [K10435]
- Mpo (127694027): (RefSeq) myeloperoxidase [K10789; EC 1.11.2.2]
- Sec61a2 (127665271): protein transport protein SEC61 subunit alpha [K10956]
- Sec61a1 (127678925): protein transport protein SEC61 subunit alpha [K10956]
- Anpep (127667229): (RefSeq) aminopeptidase N [K11140; EC 3.4.11.2]
- Hgs (127694936): hepatocyte growth factor-regulated tyrosine kinase substrate [K12182]
- Eea1 (127670450): early endosome antigen 1 [K12478]
- 127697825: low affinity immunoglobulin gamma Fc receptor II-b [K12560]
- Nos1 (127673026): nitric-oxide synthase, brain [K13240; EC 1.14.13.39]
- Stx4 (127695593): (RefSeq) syntaxin-4 [K13502]
- Vamp2 (127694690): vesicle-associated membrane protein 2 [K13504]
- Vamp3 (127681706): vesicle-associated membrane protein 3 [K13505]
- Stx12 (127681400): (RefSeq) syntaxin-12 isoform X1 [K13813]
- Coro1a (127696376): (RefSeq) coronin-1A [K13882]
- Rilp (127694785): Rab-interacting lysosomal protein [K13883]
- Marco (127697557): macrophage receptor with collagenous structure [K13884]
- Scarb1 (127672620): (RefSeq) scavenger receptor class B member 1 [K13885]
- 127671036: lysozyme C-1-like isoform X1 [K13915; EC 3.2.1.17]
- 127671037: lysozyme C-2-like [K13915; EC 3.2.1.17]
- 127671038: lysozyme C-2 [K13915; EC 3.2.1.17]
- 127671039: lysozyme C-2-like [K13915; EC 3.2.1.17]
- 127671040: lysozyme C-2-like [K13915; EC 3.2.1.17]
- 127671042: lysozyme C-2-like [K13915; EC 3.2.1.17]
- 127671043: lysozyme C-1-like [K13915; EC 3.2.1.17]
- 127671044: lysozyme C-1-like isoform X1 [K13915; EC 3.2.1.17]
- 127671045: lysozyme C-1-like [K13915; EC 3.2.1.17]
- 127671321: lysozyme C-1-like [K13915; EC 3.2.1.17]
- 127671323: lysozyme C-like [K13915; EC 3.2.1.17]
- 127696544: albumin [K16141]
- 127696545: albumin-like [K16141]
- 127696546: albumin-like [K16141]
- Actr1a (127686376): (RefSeq) alpha-centractin isoform X1 [K16575]
- Actr1b (127692550): (RefSeq) beta-centractin [K16575]
- Actr10 (127687262): (RefSeq) actin-related protein 10 [K16576]
- Thbs1 (127685729): thrombospondin 1 [K16857]
- Ltf (127688459): (RefSeq) lactotransferrin [K17283; EC 3.4.21.-]
- Atg16l1 (127692198): autophagy-related protein 16-1 [K17890]
- Rubcn (127666250): run domain Beclin-1 interacting and cysteine-rich containing protein [K19330]
- Rabgef1 (127673014): Rab5 GDP/GTP exchange factor [K20131]
- Osbpl2 (127686369): oxysterol-binding protein-related protein 1/2 [K20174]
- Osbpl1a (127698146): oxysterol-binding protein-related protein 1/2 [K20174]
- Vps11 (127689179): vacuolar protein sorting-associated protein 11 [K20179]
- Vps16 (127685917): vacuolar protein sorting-associated protein 16 [K20180]
- Vps18 (127685755): vacuolar protein sorting-associated protein 18 [K20181]
- Vps33a (127672583): vacuolar protein sorting-associated protein 33A [K20182]
- Vps39 (127685776): Vam6/Vps39-like protein vacuolar protein sorting-associated protein 39 [K20183]
- Vps41 (127664636): vacuolar protein sorting-associated protein 41 [K20184]
- Mon1b (127671658): vacuolar fusion protein MON1 [K20195]
- Mon1a (127688559): vacuolar fusion protein MON1 [K20195]
- Atg16l2 (127664950): autophagy-related protein 16-2 [K20868]
- Lcn2 (127685232): lipocalin 2 [K21129]
- Uvrag (127665617): UV radiation resistance-associated gene protein [K21249]
- Cybb (127675197): NADPH oxidase 2 [K21421; EC 1.-.-.-]
- Hvcn1 (127672819): voltage-gated hydrogen channel 1 [K22644]
- Dnm2 (127689341): dynamin 2 [K23484; EC 3.6.5.5]
- Bpi (127684670): bactericidal permeability-increasing protein [K25374]
- 127694737: T-cell immunoglobulin and mucin domain-containing protein 4 [K26936]
- Ccz1 (127673134): vacuolar fusion protein CCZ1, animal type [K27045]
- Gapvd1 (127685268): GTPase-activating protein and VPS9 domain-containing protein 1 [K27566]

This pathway is Phagosome - Apodemus sylvaticus (European woodmouse).
KEGG pathway asyl04145
Class: Cellular Processes > Transport and catabolism
